One subsystem of EMBL GEMs Aquitalea pelogenes CCM 7557, a genome-scale metabolic model of Aquitalea pelogenes CCM 7557: 75 reactions and 83 genes.
The model file names no subsystems; reactions are grouped by the subsystem or pathway that their identifiers have in BiGG, VMH, KEGG or MetaCyc, so a group may be only a fragment of its pathway.

- H2O + 2-Hydroxyhepta-2-4-dienedioate -> 2,4-Dihydroxyhept-2-enedioate in the cytosol. 2hh24dd hydratase, encoded by WP_045847043.1.
- 2,4-Dihydroxyhept-2-enedioate -> Pyruvate + Succinic semialdehyde in the cytosol. 2,4-dihydroxyhept-2-ene-1,7-dioic acid aldolase (EC 4.1.2.52), encoded by WP_062789317.1.
- Methylisocitrate <-> Pyruvate + Succinate in the cytosol. Methylisocitrate lyase (EC 4.1.3.30), encoded by WP_045847945.1.
- Propanoyl-CoA + Succinate -> Propionate (n-C3:0) + Succinyl-CoA in the cytosol. Propanoyl-CoA: succinate CoA-transferase (EC 2.8.3.1), encoded by WP_062786261.1.
- ATP + CoA + Propionate (n-C3:0) -> ADP + Phosphate + Propanoyl-CoA in the cytosol. Acetate-CoA ligase (ADP-forming) (EC 6.2.1.13), encoded by WP_062788681.1 or WP_062789079.1.
- H2O + Oxaloacetate + Propanoyl-CoA -> 2-Methylcitrate + CoA + H+ in the cytosol. 2-methylcitrate synthase (EC 2.3.3.5), encoded by WP_059287001.1.
- 2-Methylcitrate -> Cis-2-Methylaconitate + H2O in the cytosol. 2-methylcitrate dehydratase (EC 4.2.1.79), no gene assigned.
- Cis-2-Methylaconitate + H2O <-> Methylisocitrate in the cytosol. 2-methylisocitrate dehydratase (EC 4.2.1.99), encoded by WP_045847943.1 or WP_062789158.1.
- Phosphate + Propanoyl-CoA -> CoA + Propanoyl phosphate in the cytosol. Phosphate acetyltransferase (EC 2.3.1.8), no gene assigned.
- ADP + Propanoyl phosphate <-> ATP + Propionate (n-C3:0) in the cytosol. Propionate kinase (EC 2.7.2.15), encoded by WP_062791178.1.
- D-Ribulose 5-phosphate <-> D-Arabinose 5-phosphate in the cytosol. Arabinose-5-phosphate isomerase (EC 5.3.1.13), encoded by WP_062788041.1.
- N-acetylmuramate 6-phosphate + H2O -> N-Acetyl-D-glucosamine 6-phosphate + D-Lactate in the cytosol. N-acetylmuramate 6-phosphate hydrolase (EC 4.2.1.126), no gene assigned.
- H2O + NAD+ + Phenylacetaldehyde <-> 2 H+ + NADH + Phenylacetic acid in the cytosol. Aldehyde dehydrogenase (phenylacetaldehyde, NAD) (EC 1.2.1.5), encoded by WP_062789324.1.
- ATP + CoA + Phenylacetic acid -> AMP + Phenylacetyl-CoA + Diphosphate in the cytosol. Phenylacetate-CoA ligase (EC 6.2.1.30), encoded by WP_062788239.1.
- H+ + NADPH + O2 + Phenylacetyl-CoA -> H2O + NADP+ + Ring 1,2-epoxyphenylacetyl-CoA in the cytosol. Ring 1,2-phenylacetyl-CoA epoxidase (NADPH), encoded by WP_062788233.1 and WP_062788235.1 and WP_062788237.1 and WP_062791298.1 and WP_082695981.1.
- Ring 1,2-epoxyphenylacetyl-CoA <-> 2-oxepin-2(3H)-ylideneacetyl-CoA in the cytosol. Ring 1,2-epoxyphenylacetyl-CoA isomerase (oxepin-CoA forming), encoded by WP_062788244.1.
- 2-oxepin-2(3H)-ylideneacetyl-CoA + 2 H2O + NADP+ -> 3-oxo-5,6-dehydrosuberyl-CoA + 2 H+ + NADPH in the cytosol. Oxepin-CoA hydrolase/ 3-oxo-5,6-dehydrosuberyl-CoA semialdehyde dehydrogenase (NADP+), encoded by WP_062789253.1.
- 3-oxo-5,6-dehydrosuberyl-CoA + CoA -> 2,3-dehydroadipyl-CoA + Acetyl-CoA in the cytosol. 3-oxo-5,6-dehydrosuberyl-CoA thiolase (EC 2.3.1.223), encoded by WP_062788244.1 and WP_062789029.1.
- 2,3-dehydroadipyl-CoA + H2O <-> (3S)-3-Hydroxyadipyl-CoA in the cytosol. 2,3-dehydroadipyl-CoA hydratase (EC 4.2.1.17), encoded by WP_062790491.1.
- (3S)-3-Hydroxyadipyl-CoA + NAD+ <-> H+ + NADH + 3-Oxoadipyl-CoA in the cytosol. 3-hydroxyadipyl-CoA dehydrogenase (NAD+) (EC 1.1.1.35), no gene assigned.
- H2O + NADP+ + Propanal -> 2 H+ + NADPH + Propionate (n-C3:0) in the cytosol. Aldehyde dehydrogenase (propanal, NADP), encoded by WP_062788502.1.
- Butanal + H2O + NAD+ -> Butyrate (n-C4:0) + 2 H+ + NADH in the cytosol. Aldehyde dehydrogenase (butanal, NAD), encoded by WP_062786516.1.
- Allantoate + 2 H+ + 2 H2O -> CO2 + 2 Ammonium + (-)-Ureidoglycolate in the cytosol. Allantoate amidohydrolase (EC 3.5.3.9), no gene assigned.
- D Arabinose <-> D-Ribulose in the cytosol. L-fucose isomerase (EC 5.3.1.3), encoded by WP_062789106.1.
- L-Arginine + H2O -> L-Citrulline + Ammonium in the cytosol. Arginine deiminase (EC 3.5.3.6), encoded by WP_062786305.1.
- H2O + Cyclic diguanosine monophosphate -> H+ + 5-Phosphoguanylyl(3->5)guanosine in the cytosol. 3,5-cyclic-nucleotide phosphodiesterase, encoded by WP_045845138.1 or WP_045845996.1 or WP_062785884.1 or WP_062787653.1 or WP_062787676.1 or WP_062788221.1 or WP_062788955.1 or WP_062789610.1 or WP_062790085.1 or WP_062790126.1 or WP_082695910.1 or WP_082695947.1.
- Cytidine + H2O -> Cytosine + D-Ribose in the cytosol. Cytidine hydrolase (EC 3.2.2.8), encoded by WP_062787651.1.
- ATP + D-Ribose -> ADP + H+ + Alpha-D-Ribose 5-phosphate in the cytosol. Ribokinase (EC 2.7.1.15), encoded by WP_062789203.1 or WP_062789727.1.
- Alpha-D-Ribose 1-phosphate <-> Alpha-D-Ribose 5-phosphate in the cytosol. Phosphopentomutase (EC 5.4.2, 5.4.2.2, 5.4.2.7), encoded by WP_062789088.1.
- ATP + Deoxyribose -> 2-Deoxy-D-ribose 5-phosphate + ADP + H+ in the cytosol. Deoxyribokinase (EC 2.7.1.15), encoded by WP_062789203.1.
- 2-Deoxy-D-ribose 5-phosphate -> Acetaldehyde + Glyceraldehyde 3-phosphate in the cytosol. Deoxyribose-phosphate aldolase (EC 4.1.2.4), encoded by WP_062789086.1.
- Acetaldehyde + H2O + NAD+ -> Acetate + 2 H+ + NADH in the cytosol. Aldehyde dehydrogenase (acetaldehyde, NAD) (EC 1.2.1.5), encoded by WP_062786516.1 or WP_062787878.1 or WP_062788502.1 or WP_062789324.1.
- Acetaldehyde + H2O + NADP+ -> Acetate + 2 H+ + NADPH in the cytosol. Aldehyde dehydrogenase (acetaldehyde, NADP) (EC 1.2.1.5), encoded by WP_062788502.1.
- D-Tagatose 1,6-biphosphate <-> Dihydroxyacetone phosphate + Glyceraldehyde 3-phosphate in the cytosol. Tagatose-bisphosphate aldolase (EC 4.1.2.40), no gene assigned.
- Glycerol 3-phosphate + NADP+ <-> Dihydroxyacetone phosphate + H+ + NADPH in the cytosol. Glycerol-3-phosphate dehydrogenase (NADP) (EC 1.1.1.94), encoded by WP_045845466.1.
- 2-Deoxy-D-ribose 1-phosphate <-> 2-Deoxy-D-ribose 5-phosphate in the cytosol. Phosphopentomutase 2 (deoxyribose) (EC 5.4.2.7), encoded by WP_062789088.1.
- D-tartrate -> H2O + Oxaloacetate in the cytosol. D(-)-tartrate dehydratase (EC 4.2.1.81), encoded by WP_062787590.1.
- H2O + Sucrose 6-phosphate -> D-Fructose + D-Glucose 6-phosphate in the cytosol. Beta-fructofuranosidase (EC 3.2.1.26), encoded by WP_062787812.1.
- ATP + D-Fructose -> ADP + D-Fructose 6-phosphate + H+ in the cytosol. Hexokinase (D-fructose:ATP) (EC 2.7.1.4), encoded by WP_062787789.1 or WP_062787810.1.
- Formyl-CoA + Oxalate <-> Formate + Oxalyl-CoA in the cytosol. Formyl-CoA Transferase (EC 2.8.3.16), encoded by WP_062786577.1.
- ATP + D-Fructose 1-phosphate -> ADP + D-Fructose 1,6-bisphosphate + H+ in the cytosol. Fructose-1-phosphate kinase (EC 2.7.1.56), encoded by WP_062791564.1.
- Galactitol 1-phosphate + NAD+ <-> H+ + NADH + D-Tagatose 6-phosphate in the cytosol. Galactitol-1-phosphate dehydrogenase (EC 1.1.1.251, 1.1.1.), encoded by WP_062790807.1.
- ATP + D-Tagatose 6-phosphate -> ADP + H+ + D-Tagatose 1,6-biphosphate in the cytosol. Phosphofructokinase (EC 2.7.1.56), encoded by WP_062789081.1 or WP_062791564.1.
- ATP + Glycerol -> ADP + Glycerol 3-phosphate + H+ in the cytosol. Glycerol kinase (EC 2.7.1.30), encoded by WP_062786996.1.
- ATP + D-Gluconate -> 6-Phospho-D-gluconate + ADP + H+ in the cytosol. Gluconokinase (EC 2.7.1.12), encoded by WP_062789025.1.
- D-Glucuronate <-> D-Fructuronate in the cytosol. Glucuronate isomerase (D-glucuronate) (EC 5.3.1.12), no gene assigned.
- D-Mannonate + NAD+ <-> D-Fructuronate + H+ + NADH in the cytosol. Mannonate oxidoreductase (EC 1.1.1.57), encoded by WP_062790809.1.
- Hydroxypyruvate <-> 2-Hydroxy-3-oxopropanoate in the cytosol. Hydroxypyruvate isomerase (EC 5.3.1.22), encoded by WP_062787492.1.
- 2-Hydroxy-3-oxopropanoate + H+ + NADH <-> (R)-Glycerate + NAD+ in the cytosol. Tartronate semialdehyde reductase (EC 1.1.1.60), encoded by WP_062786485.1 or WP_062787495.1.
- H+ + Hydroxypyruvate + NADH -> (R)-Glycerate + NAD+ in the cytosol. Hydroxypyruvate reductase (NADH) (EC 1.1.1.81), encoded by WP_062786175.1 or WP_062786323.1 or WP_062788069.1.
- H+ + Hydroxypyruvate + NADPH -> (R)-Glycerate + NADP+ in the cytosol. Hydroxypyruvate reductase (NADPH) (EC 1.1.1.81), encoded by WP_062788069.1.
- Myo-Inositol + NADP+ <-> H+ + NADPH + 2-Inosose in the cytosol. Ketoinositol reductase, encoded by WP_062785916.1.
- H2O + L-Lactaldehyde + NAD+ -> 2 H+ + L-Lactate + NADH in the cytosol. Lactaldehyde dehydrogenase (EC 1.2.1.22), encoded by WP_062786516.1 or WP_062788502.1.
- H+ + L-Lactaldehyde + NADH <-> (S)-Propane-1,2-diol + NAD+ in the cytosol. Lacaldehyde reductase (S-propane-1,2-diol forming) (EC 1.1.1.77), no gene assigned.
- D-Malate + NAD+ -> CO2 + NADH + Pyruvate in the cytosol. Malate decarboxylating oxidoreductase (decarboxylating) (EC 1.1.1.83), no gene assigned.
- D-Mannonate -> 2-Dehydro-3-deoxy-D-gluconate + H2O in the cytosol. D-mannonate hydrolyase (EC 4.2.1.8), no gene assigned.
- 2-Dehydro-3-deoxy-D-gluconate + ATP -> 2-Dehydro-3-deoxy-D-gluconate 6-phosphate + ADP + H+ in the cytosol. 2-dehydro-3-deoxygluconokinase (EC 2.7.1.45), encoded by WP_082696152.1.
- 2-Oxobutanoate + CoA -> Formate + Propanoyl-CoA in the cytosol. 2-Oxobutanoate formate lyase (EC 2.3.1.54), encoded by WP_062785890.1 or (WP_062785887.1 and WP_062785890.1).
- H2O + 2-Oxopent-4-enoate -> 4-Hydroxy-2-oxopentanoate in the cytosol. 2-oxopent-4-enoate hydratase (EC 4.2.1.80), encoded by WP_045847043.1 or WP_045848443.1 or WP_062790517.1.
- 4-Hydroxy-2-oxopentanoate -> Acetaldehyde + Pyruvate in the cytosol. 4-hydroxy-2-oxopentanoate aldolase (EC 4.1.3.39), encoded by WP_062790519.1.
- 2-Phosphoglycolate + H2O -> Glycolate + Phosphate in the cytosol. Phosphoglycolate phosphatase (EC 3.1.3.18), encoded by WP_062790556.1 or WP_082696242.1.
- Glycolate + Ubiquinone-8 -> Glyoxylate + Ubiquinol-8 in the cytosol. Glycolate oxidase, encoded by WP_062788347.1.
- Glycolate + Menaquinone 8 -> Glyoxylate + Menaquinol 8 in the cytosol. Glycolate oxidase, encoded by WP_062788347.1.
- 2-Demethylmenaquinone 8 + Glycolate -> 2-Demethylmenaquinol 8 + Glyoxylate in the cytosol. Glycolate oxidase, encoded by WP_062788347.1.
- D-Mannose 1-phosphate <-> D-Mannose 6-phosphate in the cytosol. Phosphomannomutase (EC 5.4.2.8), encoded by WP_062786771.1.
- H2O + Sucrose -> D-Fructose + D-Glucose in the cytosol. Sucrose hydrolyzing enzyme (EC 3.2.1.48), encoded by WP_062787812.1.
- L-tartrate -> H2O + Oxaloacetate in the cytosol. L(+)-tartrate dehydratase (EC 4.2.1.32), encoded by WP_062790602.1 and WP_062790604.1.
- 2-Oxoglutarate + O2 + Taurine -> Aminoacetaldehyde + CO2 + H+ + Sulfite + Succinate in the cytosol. Taurine dioxygenase (EC 1.14.11.17), encoded by WP_062787079.1.
- UDPglucose <-> UDPgalactose in the cytosol. UDPglucose 4-epimerase (EC 5.1.3.2), encoded by WP_062791006.1 or WP_062791312.1 or WP_082696059.1.
- H2O + Uridine -> D-Ribose + Uracil in the cytosol. Uridine hydrolase (EC 3.2.2.3), encoded by WP_062787651.1.
- (S)-3-Methyl-2-oxopentanoate + CoA + Ferredoxin (oxidized form 4:2) <-> CO2 + H+ + 2-Methylbutanoyl-CoA + Ferredoxin (reduced form 4:2) in the cytosol. 3-methyl-2-oxopentanoate dehydrogenase (ferredoxin), no gene assigned.
- Gamma-glutamyl-gamma-butyraldehyde + H2O + NADP+ <-> Gamma-glutamyl-gamma aminobutyric acid + 2 H+ + NADPH in the cytosol. Gamma-glutamyl-gamma aminobutyric acid dehydrogenase (EC 1.2.1.-), encoded by WP_062786516.1.
- Gamma-glutamyl-gamma aminobutyric acid + H2O -> 4-Aminobutanoate + L-Glutamate in the cytosol. Gamma-glutamyl-gamma-aminobutyric acid hydrolase (EC 3.5.1.94), encoded by WP_062789764.1.
- ATP + L-Glutamate + Putrescine -> ADP + Gamma-glutamyl-putrescine + H+ + Phosphate in the cytosol. Gamma glutamyl putrescine synthase (EC 6.3.1.11), encoded by WP_045844810.1 or WP_045848620.1.
- Gamma-glutamyl-putrescine + H2O + O2 -> Gamma-glutamyl-gamma-butyraldehyde + Hydrogen peroxide + Ammonium in the cytosol. Gamma glutamyl putrescine oxidase, encoded by WP_062787896.1.

Genes: WP_045847043.1, WP_062788041.1, WP_062788681.1, WP_062789079.1, WP_062789324.1, WP_062786516.1, WP_062787878.1, WP_062788502.1, WP_062789106.1, WP_062786305.1, WP_045845138.1, WP_045845996.1, WP_062785884.1, WP_062787653.1, WP_062787676.1, WP_062788221.1, WP_062788955.1, WP_062789610.1, WP_062790085.1, WP_062790126.1, WP_082695910.1, WP_082695947.1, WP_062787651.1, WP_082696152.1, WP_062790491.1, WP_062789317.1, WP_062789203.1, WP_062789086.1, WP_062787590.1, WP_062787812.1, WP_062786577.1, WP_062791564.1, WP_045845466.1, WP_062789764.1, WP_062787896.1, WP_045844810.1, WP_045848620.1, WP_062790807.1, WP_062788347.1, WP_062786996.1, WP_062789025.1, WP_062787789.1, WP_062787810.1, WP_062790519.1, WP_062787492.1, WP_062786175.1, WP_062786323.1, WP_062788069.1, WP_062785916.1, WP_062790809.1, WP_045847945.1, WP_059287001.1, WP_045847943.1, WP_062789158.1, WP_062785890.1, WP_062785887.1, WP_045848443.1, WP_062790517.1, WP_062789253.1, WP_062788244.1, WP_062789029.1, WP_062788233.1, WP_062788235.1, WP_062788237.1, WP_062791298.1, WP_082695981.1, WP_062788239.1, WP_062789081.1, WP_062790556.1, WP_082696242.1, WP_062786771.1, WP_062791178.1, WP_062786261.1, WP_062789088.1, WP_062789727.1, WP_062790602.1, WP_062790604.1, WP_062787079.1, WP_062786485.1, WP_062787495.1, WP_062791006.1, WP_062791312.1, WP_082696059.1

Subsystem: Alternate Carbon Metabolism